EMBL GEMs Treponema pedis str T A4: Nucleotide Metabolism
Organism: Treponema pedis str T A4
4 reactions and 3 genes.
The model file names no subsystems; reactions are grouped by the subsystem or pathway that their identifiers have in BiGG, VMH, KEGG or MetaCyc, so a group may be only a fragment of its pathway.

- AMP + Inorganic triphosphate ⇌ ADP + Diphosphate in the cytosol. Adenylate kinase (Inorganic triphosphate) (EC 2.7.4.3), encoded by WP_020966125.1.
- CMP + H+ + H2O → Ammonium + UMP in the cytosol. CMP deaminase (EC 3.5.4.12), encoded by WP_020965870.1.
- ATP + Ammonium + UTP → ADP + CTP + 2 H+ + Phosphate in the cytosol. CTP synthase  NH3 (EC 6.3.4.2), encoded by WP_024466119.1.
- H+ + H2O + 5-Methylcytosine ⇌ Ammonium + Thymine in the cytosol. 5-Methylcytosine aminohydrolase (EC 3.5.4.1), no gene assigned.